Proline biosynthesis in Sandaracinobacteroides saxicola M6

Genome GCF_014117445.1 (Alphaproteobacteria); 4 of 4 orthologous groups present.

- ProB, Glutamate 5-kinase (COG0263; EC 2.7.2.11): H3309_RS16600 (WP_182296208.1, 376 aa)
  L-glutamate + ATP = L-glutamyl 5-phosphate + ADP
- ProA, Gamma-glutamyl phosphate reductase (COG0014; EC 1.2.1.41): H3309_RS16590 (WP_182296204.1, 417 aa)
  L-glutamate 5-semialdehyde + phosphate + NADP(+) = L-glutamyl 5-phosphate + NADPH + H(+)
- ProC, Pyrroline-5-carboxylate reductase (COG0345; EC 1.5.1.2): H3309_RS05685 (WP_182297782.1, 279 aa)
  (1) L-proline + NAD(+) = (S)-1-pyrroline-5-carboxylate + NADH + 2 H(+). (2) L-proline + NADP(+) = (S)-1-pyrroline-5-carboxylate + NADPH + 2 H(+)
- OCDMu, Ornithine cyclodeaminase (COG2423; EC 4.3.1.12): H3309_RS04985 (WP_182297656.1, 317 aa), H3309_RS09030 (WP_207791485.1, 324 aa)
  L-ornithine = L-proline + NH4(+)
